L-serine biosynthesis in Chionoecetes opilio

Class: Amino-acid biosynthesis. Proteins placed by automatic annotation (unreviewed entries).

Sub-pathway: L-serine from 3-phospho-D-glycerate
Step 1 of 3: phosphoglycerate dehydrogenase (EC 1.1.1.95). Genes: Phgdh (GWK47_020563, A0A8J4XT40)
  (2R)-3-phosphoglycerate + NAD(+) = 3-phosphooxypyruvate + NADH + H(+) [RHEA:12641]
Step 2 of 3: phosphoserine transaminase (EC 2.6.1.52). Genes: GWK47_037033 (A0A8J4YQV5)
  O-phospho-L-serine + 2-oxoglutarate = 3-phosphooxypyruvate + L-glutamate [RHEA:14329]
  4-(phosphooxy)-L-threonine + 2-oxoglutarate = (R)-3-hydroxy-2-oxo-4-phosphooxybutanoate + L-glutamate [RHEA:16573]
